Chlorophyll biosynthesis in Phormidium tenue NIES-30

Class: Porphyrin-containing compound metabolism. Proteins placed by automatic annotation (unreviewed entries).

Member: magnesium chelatase (EC 6.6.1.1). Genes: NIES30_25110 (A0A1U7IY57), NIES30_06230 (A0A1U7J882)
  protoporphyrin IX + Mg(2+) + ATP + H2O = Mg-protoporphyrin IX + ADP + phosphate + 3 H(+) [RHEA:13961]
Other members. Genes: NIES30_13470 (A0A1U7J4P0)
